A KEGG organism pathway
Organism: Reichenbachiella carrageenanivorans (Prokaryotes > Bacteria > Bacteroidota > Reichenbachiella)
Derived from the reference map by orthology, which does not show that the pathway is active here.

Reactions
* UDP-glucose => UDP-glucuronate. UDP-glucose + H2O + 2 NAD+ <=> UDP-glucuronate + 2 NADH + 2 H+ (R00286, EC 1.1.1.22). Catalysed by UDPglucose 6-dehydrogenase: N7E81_06785.
* beta-D-Glucuronoside => D-Glucuronate. H2O + beta-D-Glucuronoside <=> D-Glucuronate + Alcohol (R01478, EC 3.2.1.31). Catalysed by beta-glucuronidase: N7E81_09985.
* D-Glucuronate <=> L-Gulonate. L-Gulonate + NADP+ <=> D-Glucuronate + NADPH + H+ (R01481, EC 1.1.1.2). Catalysed by alcohol dehydrogenase (NADP+): N7E81_00450.
* L-Ribulose 5-phosphate <=> D-Xylulose 5-phosphate (R05850, EC 5.1.3.4). Catalysed by L-ribulose-5-phosphate 4-epimerase: N7E81_07690.
* D-Glucuronolactone <=> D-Glucarate. D-Glucuronolactone + NAD+ + 2 H2O <=> D-Glucarate + NADH + H+ (R02957, EC 1.2.1.3). Catalysed by aldehyde dehydrogenase (NAD+): N7E81_07535.
* 2,5-Dioxopentanoate <=> 2-Oxoglutarate. 2,5-Dioxopentanoate + NADP+ + H2O <=> 2-Oxoglutarate + NADPH + H+ (R00264, EC 1.2.1.3). Catalysed by aldehyde dehydrogenase (NAD+): N7E81_07535.
* D-Galactaro-1,4-lactone <=> 5-Dehydro-4-deoxy-D-glucarate (R10847, EC 5.5.1.27). Catalysed by D-galactarolactone cycloisomerase: N7E81_10615, N7E81_18695.

This pathway is Ascorbate and aldarate metabolism - Reichenbachiella carrageenanivorans.
KEGG pathway rcg00053
Class: Metabolism > Carbohydrate metabolism
